One subsystem of EMBL GEMs Ignavigranum ruoffiae DSM 15695, a genome-scale metabolic model of Ignavigranum ruoffiae DSM 15695: 6 reactions.
The model file names no subsystems; reactions are grouped by the subsystem or pathway that their identifiers have in BiGG, VMH, KEGG or MetaCyc, so a group may be only a fragment of its pathway.

1. 3 Hydroxyacyl ACPCoA Transacylase
   (R)-3-Hydroxydodecanoyl-[acyl-carrier protein] + CoA <-> Acyl carrier protein + (R)-3-Hydroxydodecanoyl-CoA  (cytosol)

2. 3 Hydroxyacyl ACPCoA Transacylase
   (R)-3-Hydroxyhexanoyl-[acyl-carrier protein] + CoA <-> Acyl carrier protein + (R)-Hydroxyhexanoyl-CoA  (cytosol)

3. 3 Hydroxyacyl ACPCoA Transacylase
   (R)-3-Hydroxyoctanoyl-[acyl-carrier protein] + CoA <-> Acyl carrier protein + (R)-Hydroxyoctanoyl-CoA  (cytosol)

4. 3R  3 Hydroxyacyl CoANADP oxidoreductase, EC 1.1.1.36
   3-Oxooctanoyl-CoA + H+ + NADPH <-> NADP+ + (R)-Hydroxyoctanoyl-CoA  (cytosol)

5. 3R  3 Hydroxyacyl CoANADP oxidoreductase, EC 1.1.1.36
   3-Oxohexanoyl-CoA + H+ + NADPH <-> NADP+ + (R)-Hydroxyhexanoyl-CoA  (cytosol)

6. R  Hydroxyacyl CoANADP oxidoreductase
   3-Oxododecanoyl-CoA + H+ + NADPH <-> NADP+ + (R)-3-Hydroxydodecanoyl-CoA  (cytosol)

Subsystem: PHAs Metabolism